Organism: Piscirickettsia salmonis LF-89 ATCC VR-1361, genome GCF_000300295.4 (Gammaproteobacteria); 1 of 4 orthologous groups of one pathway present.

- TamB, Autotransporter translocation and assembly protein TamB (COG2911): PSLF89_RS26680 (WP_027242912.1, 1100 aa)
Not found in this genome: FhaC (COG2831), Hia (COG5295), EstA (COG5571)

Pathway or system: Type V secretion system.
